Translation factors in Serratia marcescens sub marcescens Db11

Genome GCF_000513215.1 (Gammaproteobacteria); 12 of 21 orthologous groups present.

- SUI1, Translation initiation factor 1 (eIF-1/SUI1) (COG0023): SMDB11_RS09410 (WP_025303019.1, 108 aa)
- TufA, Translation elongation factor EF-Tu, a GTPase (COG0050): SMDB11_RS18855 (WP_015376315.1, 394 aa)
- Pth, Peptidyl-tRNA hydrolase (COG0193; EC 3.1.1.29): SMDB11_RS06255 (WP_004941053.1, 196 aa)
- PrfA, Protein chain release factor RF1 (COG0216): SMDB11_RS06285 (WP_016928099.1, 361 aa)
- Efp, Translation elongation factor P (EF-P)/translation initiation factor 5A (eIF-5A) (COG0231): SMDB11_RS12670 (WP_004935725.1, 190 aa), SMDB11_RS22245 (WP_004929666.1, 188 aa)
- Tsf, Translation elongation factor EF-Ts (COG0264): SMDB11_RS15755 (WP_025304037.1, 283 aa)
- InfC, Translation initiation factor IF-3 (COG0290): SMDB11_RS24055 (WP_048233542.1, 183 aa)
- FusA, Translation elongation factor EF-G, a GTPase (COG0480): SMDB11_RS08830 (WP_025302922.1, 701 aa), SMDB11_RS18860 (WP_025304497.1, 704 aa)
- InfB, Translation initiation factor IF-2, a GTPase (COG0532): SMDB11_RS22675 (WP_004933511.1, 895 aa)
- PrfB, Protein chain release factor PrfB (COG1186): SMDB11_RS15610 (WP_025304015.1, 137 aa), SMDB11_RS16255 (WP_096242572.1, 365 aa)
- SelB, Selenocysteine-specific translation elongation factor SelB (COG3276): SMDB11_RS20865 (WP_025304794.1, 618 aa)
- PrfC, Peptide chain release factor RF-3 (COG4108): SMDB11_RS23620 (WP_025305208.1, 529 aa)
Not found in this genome: InfA (COG0361), SUI2 (COG1093), GCD2 (COG1184), eRF1 (COG1503), GCD7 (COG1601), TIF6 (COG1976), EFB1 (COG2092), TEF1 (COG5256), GCD11 (COG5257)
